Organism: Daucus carota
Source: MapMan bin assignment (PLAZA 5.0)

Genes assigned to this bin (21):
DCAR_006422, DCAR_007154, DCAR_007155, DCAR_010999, DCAR_011001, DCAR_011096, DCAR_011890, DCAR_012109, DCAR_012826, DCAR_016280, DCAR_019090, DCAR_019091, DCAR_020567, DCAR_020570, DCAR_020571, DCAR_021660, DCAR_025530, DCAR_026294, DCAR_027477, DCAR_028546, DCAR_030146

MapMan bin: Solute transport > carrier-mediated transport > APC superfamily > AAAP family > solute transporter (AAAP)
Identifier: 24.2.3.4.7
Parent bin: Solute transport > carrier-mediated transport > APC superfamily > AAAP family
